MapMan bin: Lipid metabolism > sphingolipid biosynthesis > sphingosine transfer protein
Species: Oropetium thomaeum
Database: MapMan bin assignment (PLAZA 5.0)
Identifier: 5.4.7
Parent bin: Lipid metabolism > sphingolipid biosynthesis

Genes assigned to this bin (2):
- Ot_Chr4_g07783
- Ot_Chr4_gn35475
